Pathway: Arabinogalactan biosynthesis - Mycobacterium - Mycolicibacterium alvei
KEGG pathway malv00572
Organism: Mycolicibacterium alvei (Prokaryotes > Bacteria > Actinomycetota > Mycolicibacterium)
Genes are placed on KEGG's reference pathway by orthology. The organism may not use every step.
Only part of this genome's gene assignments is listed here.
Class: Metabolism > Glycan biosynthesis and metabolism

Just like lipoarabinomannan (map00571), arabinogalactan (AG) is a major heteropolysaccharide found on the mycobacterium cell wall. AG consists of a linear galactan chain of galactofuranosyl (Galf) residues covalently connected to peptidoglycan (PG), with branches of three similar arabinan chains comprising arabinofuranosyl (Araf) residues. The non-reducing ends of arabinans are often covalently attached to the long fatty acids of mycolic acids. Thus, the covalently linked network of PG and mycolylated AG, termed the mycolyl-arabinogalactan-peptidoglycan (mAGP) complex, forms an exceptionally robust cell wall and provides a permeability barrier to antibiotics.

Galactofuranan biosynthesis, decaprenyl phosphate + UDP-GlcNAc (+ dTDP-Rha/UDP-Galf) => GL-5 (module M00888, complete in this genome):
1) Decaprenol phosphate + UDP-N-acetyl-D-glucosamine => GlcNAc-pyrophosphoryldecaprenol. UDP-N-acetyl-D-glucosamine + Decaprenol phosphate <=> UMP + GlcNAc-pyrophosphoryldecaprenol (R12075, EC 2.7.8.35). Catalysed by UDP-GlcNAc:undecaprenyl-phosphate/decaprenyl-phosphate GlcNAc-1-phosphate transferase: wecA (MALV_51010).
2) GlcNAc-pyrophosphoryldecaprenol + dTDP-L-rhamnose => Rhamnosyl-N-acetyl-glucosaminyl-decaprenyl diphosphate. dTDP-L-rhamnose + GlcNAc-pyrophosphoryldecaprenol <=> dTDP + Rhamnosyl-N-acetyl-glucosaminyl-decaprenyl diphosphate (R12077, EC 2.4.1.289). Catalysed by N-acetylglucosaminyl-diphospho-decaprenol L-rhamnosyltransferase: MALV_19590.
3) Rhamnosyl-N-acetyl-glucosaminyl-decaprenyl diphosphate + UDP-alpha-D-galactofuranose => Glycolipid 3. UDP-alpha-D-galactofuranose + Rhamnosyl-N-acetyl-glucosaminyl-decaprenyl diphosphate <=> UDP + Glycolipid 3 (R12078, EC 2.4.1.287). Catalysed by rhamnopyranosyl-N-acetylglucosaminyl-diphospho-decaprenol beta-1,3/1,4-galactofuranosyltransferase: glfT1 (MALV_38910).
4) Glycolipid 3 => Glycolipid 4. UDP-alpha-D-galactofuranose + Glycolipid 3 <=> UDP + Glycolipid 4 (R12079, EC 2.4.1.287). Catalysed by rhamnopyranosyl-N-acetylglucosaminyl-diphospho-decaprenol beta-1,3/1,4-galactofuranosyltransferase: glfT1.
5) Glycolipid 4 => Glycolipid 5. UDP-alpha-D-galactofuranose + Glycolipid 4 <=> UDP + Glycolipid 5 (R12080, EC 2.4.1.288). Catalysed by galactofuranosylgalactofuranosylrhamnosyl-N-acetylglucosaminyl-diphospho-decaprenol beta-1,5/1,6-galactofuranosyltransferase: glfT2 (MALV_38590).

Further reactions:
- AGP + Trehalose monomycolate => mAGP. Trehalose monomycolate + AGP <=> alpha,alpha-Trehalose + mAGP (R13278, EC 2.3.1.-). Catalysed by diacylglycerol O-acyltransferase / trehalose O-mycolyltransferase / mycolyltransferase Ag85: MALV_06560, fbpB (MALV_18100), MALV_37110, MALV_38640.

Other genes on the map:
- MALV_38730: arabinosyltransferase A [K11385; EC 2.4.2.-]
- MALV_38720: arabinosyltransferase B [K11386; EC 2.4.2.-]
- aftA (MALV_38750): arabinofuranosyltransferase AftA [K13686; EC 2.4.2.46]
- MALV_38620: arabinofuranosyltransferase [K13687; EC 2.4.2.-]
- MALV_12200: alpha-(1->3)-arabinofuranosyltransferase [K16647; EC 2.4.2.47]
- aftD (MALV_32770): arabinofuranan 3-O-arabinosyltransferase [K16648; EC 2.4.2.-]
- MALV_38940: D-galactosaminyltransferase [K22902]
- MALV_19610: cell wall biosynthesis protein [K27775]

Modules complete in this genome:
- Galactofuranan biosynthesis, decaprenyl phosphate + UDP-GlcNAc (+ dTDP-Rha/UDP-Galf) => GL-5 (M00888)
